A KEGG organism pathway
Organism: Dreissena polymorpha (zebra mussel) (Eukaryotes > Animals > other Protostomes > Mollusks)
The steps and any description are KEGG's general ones. This genome's genes are matched to them by orthology.

## Reaction sequence 1 (genes listed for only part of it)
1) 4-Hydroxybenzoate + all-trans-Polyprenyl diphosphate => 4-Hydroxy-3-polyprenylbenzoate. all-trans-Polyprenyl diphosphate + 4-Hydroxybenzoate <=> 4-Hydroxy-3-polyprenylbenzoate + Diphosphate (R05000, EC 2.5.1.39). Catalysed by 4-hydroxybenzoate polyprenyltransferase: 127832345.
2) 4-Hydroxy-3-polyprenylbenzoate => 3,4-Dihydroxy-5-polyprenylbenzoate. 4-Hydroxy-3-polyprenylbenzoate + 2 Reduced [2Fe-2S] ferredoxin + Oxygen + 2 H+ <=> 3,4-Dihydroxy-5-polyprenylbenzoate + 2 Oxidized [2Fe-2S] ferredoxin + H2O (R08770, EC 1.14.15.45). Catalysed by 4-hydroxy-3-polyprenylbenzoate 5-hydroxylase / 2-methoxy-6-polyprenylphenol 4-hydroxylase: 127875109.
3) 3,4-Dihydroxy-5-polyprenylbenzoate => 3-Methoxy-4-hydroxy-5-polyprenylbenzoate. 3,4-Dihydroxy-5-polyprenylbenzoate + S-Adenosyl-L-methionine <=> 3-Methoxy-4-hydroxy-5-polyprenylbenzoate + S-Adenosyl-L-homocysteine (R08771, EC 2.1.1.114). Catalysed by polyprenyldihydroxybenzoate methyltransferase / 3-demethylubiquinol 3-O-methyltransferase: 127853781.
4) 3-Methoxy-4-hydroxy-5-polyprenylbenzoate => 2-Polyprenyl-6-methoxyphenol. 3-Methoxy-4-hydroxy-5-polyprenylbenzoate <=> 2-Polyprenyl-6-methoxyphenol + CO2 (R08772, EC 4.1.1.130). Catalysed by 4-hydroxy-3-methoxy-5-polyprenylbenzoate decarboxylase: 127838327.
5) 2-Polyprenyl-6-methoxyphenol => 2-Methoxy-6-all-trans-polyprenyl-1,4-benzoquinol. 2-Polyprenyl-6-methoxyphenol + 2 Reduced [2Fe-2S] ferredoxin + Oxygen + 2 H+ <=> 2-Methoxy-6-all-trans-polyprenyl-1,4-benzoquinol + 2 Oxidized [2Fe-2S] ferredoxin + H2O (R13426, EC 1.14.15.46). Catalysed by 4-hydroxy-3-polyprenylbenzoate 5-hydroxylase / 2-methoxy-6-polyprenylphenol 4-hydroxylase: 127875109.
6) 2-Methoxy-6-all-trans-polyprenyl-1,4-benzoquinol => 5-Methoxy-2-methyl-3-(all-trans-polyprenyl)benzene-1,4-diol. S-Adenosyl-L-methionine + 2-Methoxy-6-all-trans-polyprenyl-1,4-benzoquinol <=> S-Adenosyl-L-homocysteine + 5-Methoxy-2-methyl-3-(all-trans-polyprenyl)benzene-1,4-diol (R09737, EC 2.1.1.201). Catalysed by 2-methoxy-6-polyprenyl-1,4-benzoquinol methylase: 127834118.
7) 5-Methoxy-2-methyl-3-(all-trans-polyprenyl)benzene-1,4-diol <=> 2-Polyprenyl-3-methyl-6-methoxy-1,4-benzoquinone. Reaction R13456. No gene is listed for this step.
8) 2-Polyprenyl-3-methyl-6-methoxy-1,4-benzoquinone => 2-Polyprenyl-3-methyl-5-hydroxy-6-methoxy-1,4-benzoquinone. 2-Polyprenyl-3-methyl-6-methoxy-1,4-benzoquinone + NADH + Oxygen <=> 2-Polyprenyl-3-methyl-5-hydroxy-6-methoxy-1,4-benzoquinone + NAD+ + H2O (R13408, EC 1.14.13.253). Catalysed by 3-demethoxyubiquinone 3-hydroxylase (NADH): 127866334.
9) 2-Polyprenyl-3-methyl-5-hydroxy-6-methoxy-1,4-benzoquinone <=> Ubiquinone. 2-Polyprenyl-3-methyl-5-hydroxy-6-methoxy-1,4-benzoquinone + S-Adenosyl-L-methionine <=> Ubiquinone + S-Adenosyl-L-homocysteine (R08781, EC 2.1.1.64). Catalysed by polyprenyldihydroxybenzoate methyltransferase / 3-demethylubiquinol 3-O-methyltransferase: 127853781.

## Further reactions
* 5-Methoxy-2-methyl-3-(all-trans-polyprenyl)benzene-1,4-diol => 3-Demethylubiquinol. 5-Methoxy-2-methyl-3-(all-trans-polyprenyl)benzene-1,4-diol + Reduced acceptor + Oxygen <=> 3-Demethylubiquinol + Acceptor + H2O (R12067, EC 1.14.99.60). Catalysed by 3-demethoxyubiquinol 3-hydroxylase: 127866334.
* Phylloquinol => Vitamin K1 epoxide. Gla protein + Vitamin K1 epoxide + H2O <=> Gla protein precursor + Phylloquinol + CO2 + Oxygen (R05144, EC 4.1.1.90). Catalysed by vitamin K-dependent gamma-carboxylase: 127866477.
* Links 2-Polyprenyl-3-methyl-6-methoxy-1,4-benzoquinone and 2-Polyprenyl-3-methyl-5-hydroxy-6-methoxy-1,4-benzoquinone. 2-Polyprenyl-3-methyl-6-methoxy-1,4-benzoquinone + Reduced acceptor + Oxygen <=> 2-Polyprenyl-3-methyl-5-hydroxy-6-methoxy-1,4-benzoquinone + Acceptor + H2O (R08775, EC 1.14.13.-). Catalysed by 3-demethoxyubiquinol 3-hydroxylase: 127866334.
* Menaquinol => 2,3-Epoxymenaquinone. 2,3-Epoxymenaquinone + Gla protein + H2O <=> Menaquinol + Gla protein precursor + CO2 + Oxygen (R09991, EC 4.1.1.90). Catalysed by vitamin K-dependent gamma-carboxylase: 127866477.
* L-Tyrosine => 3-(4-Hydroxyphenyl)pyruvate. L-Tyrosine + 2-Oxoglutarate <=> 3-(4-Hydroxyphenyl)pyruvate + L-Glutamate (R00734, EC 2.6.1.5). Catalysed by tyrosine aminotransferase: 127845122.
* 3-(4-Hydroxyphenyl)pyruvate => Homogentisate. 3-(4-Hydroxyphenyl)pyruvate + Oxygen <=> Homogentisate + CO2 (R02521, EC 1.13.11.27). Catalysed by 4-hydroxyphenylpyruvate dioxygenase: 127871453, 127840757.
* 4-Coumarate => p-Coumaroyl-CoA. ATP + 4-Coumarate + CoA <=> AMP + Diphosphate + p-Coumaroyl-CoA (R01616, EC 6.2.1.12). Catalysed by 4-coumarate--CoA ligase: 127868322, 127874556, 127875251, 127875253.
* 2-Hexaprenyl-3-methyl-5-hydroxy-6-methoxy-1,4-benzoquinone => Ubiquinone. 2-Hexaprenyl-3-methyl-5-hydroxy-6-methoxy-1,4-benzoquinone + S-Adenosyl-L-methionine <=> Ubiquinone-6 + S-Adenosyl-L-homocysteine (R02175, EC 2.1.1.64). Catalysed by polyprenyldihydroxybenzoate methyltransferase / 3-demethylubiquinol 3-O-methyltransferase: 127853781.
* S-Adenosyl-L-methionine + 3-Demethylubiquinone-9 <=> S-Adenosyl-L-homocysteine + Ubiquinone-9 (R07235, EC 2.1.1.64). Catalysed by polyprenyldihydroxybenzoate methyltransferase / 3-demethylubiquinol 3-O-methyltransferase: 127853781.
* 2-Polyprenyl-6-methoxyphenol + Oxygen <=> 2-Polyprenyl-6-methoxy-1,4-benzoquinone + H2O (R08773, EC 1.14.13.-). Catalysed by 4-hydroxy-3-polyprenylbenzoate 5-hydroxylase / 2-methoxy-6-polyprenylphenol 4-hydroxylase: 127875109.
* 2-Polyprenyl-6-methoxy-1,4-benzoquinone + S-Adenosyl-L-methionine <=> 2-Polyprenyl-3-methyl-6-methoxy-1,4-benzoquinone + S-Adenosyl-L-homocysteine (R08774). Catalysed by 2-methoxy-6-polyprenyl-1,4-benzoquinol methylase: 127834118.

The pathway described above: Ubiquinone and other terpenoid-quinone biosynthesis - Dreissena polymorpha (zebra mussel)
KEGG pathway dpol00130
Class: Metabolism > Metabolism of cofactors and vitamins

Ubiquinone (UQ), also called coenzyme Q, and plastoquinone (PQ) are electron carriers in oxidative phosphorylation and photosynthesis, respectively. The quinoid nucleus of ubiquinone is derived from the shikimate pathway; 4-hydroxybenzoate is directly formed from chorismate in bacteria, while it can be formed from either chorismate or tyrosine in yeast. The following biosynthesis of terpenoid moiety involves reactions of prenylation, decarboxylation, and three hydroxylations alternating with three methylations. The order of these reactions are somewhat different between bacteria and yeast. Phylloquinone (vitamin K1), menaquinone (vitamin K2), and tocopherol (vitamin E) are fat-soluble vitamins. Phylloquinone is a compound present in all photosynthetic plants serving as a cofactor for photosystem I-mediated electron transport. Menaquinone is an obligatory component of the electron-transfer pathway in bacteria.

## Modules complete in this genome
* Ubiquinone biosynthesis, eukaryotes, 4-hydroxybenzoate + polyprenyl-PP => ubiquinone (M00128)
